MapMan bin: RNA biosynthesis > transcriptional regulation > transcription factor (TIFY)
Species: Anthoceros agrestis
Database: MapMan bin assignment (PLAZA 5.0)
Identifier: 15.5.43
Parent bin: RNA biosynthesis > transcriptional regulation

Genes assigned to this bin (2):
- AagrBONN_evm.TU.Sc2ySwM_117.408
- AagrBONN_evm.TU.Sc2ySwM_368.2073
